Clusters of the STRING functional association network
Organism: Gallus gallus

PRC2 methylates histones and DNA, and WD repeat binding protein EZH2: JARID2, H3F3C, H2AFJ, HIST1H3H, HIST1H2BO, HIST1H2A4, MTF2, HIST1H4B, AEBP2, EZH2, LOC107053803, EZH1, EED, H2BE1, H3F3B, HIST1H2B5L, HIST1H2B5, ENSGALP00000069661
PRC2 methylates histones and DNA: JARID2, H3F3C, HIST1H3H, HIST1H2BO, HIST1H2A4, MTF2, HIST1H4B, AEBP2, EZH2, LOC107053803, EZH1, EED, HIST1H2B5
RNA Polymerase I Promoter Opening: H3F3C, HIST1H3H, HIST1H2BO, HIST1H4B, HIST1H2B5
ESC/E(Z) complex: JARID2, MTF2, AEBP2, EZH2, EED
MLL3/4 complex, and Set1C/COMPASS complex: RBBP5, WDR5B, ASH2L, DPY30, KDM6A, SETD1A, KMT2D, DIDO1, KMT2C, ENSGALP00000072076
Set1C/COMPASS complex: RBBP5, WDR5B, ASH2L, DPY30, SETD1A
Structural constituent of chromatin, and SWIRM domain: KDM1B, MYSM1, HIST1H2B7L2, HIST1H3A, GLYR1, HIST2H3A, HIST1H4B-2, KAT2B, HIST1H4B-3, HIST2H3A-2, HIST1H2A4-3, HIST1H46, H2AFX, ENSGALP00000063393, HIST1H2B7L4, HIST1H4B-5, HIST1H3G, HIST1H2B7, HIST1H2BF, HIST1H4B-6
Structural constituent of chromatin: HIST1H2B7L2, HIST1H3A, HIST2H3A, HIST1H4B-2, HIST1H4B-3, HIST2H3A-2, HIST1H2A4-3, HIST1H46, ENSGALP00000063393, HIST1H2B7L4, HIST1H4B-5, HIST1H3G, HIST1H2B7, HIST1H2BF, HIST1H4B-6
Structural constituent of chromatin: HIST1H2B7L2, HIST1H4B-2, HIST1H4B-3, HIST2H3A-2, HIST1H2A4-3, HIST1H2B7L4, HIST1H3G
Mixed, incl. Histone H2B, and Histone 2A: HIST1H3A, HIST1H46, ENSGALP00000063393, HIST1H4B-5, HIST1H2BF
Core histone macro-H2A, and Mitochondria Localisation Sequence: AIFM1, H2AFZ, H2AFY, H2AFY2, PPIA
Mixed, incl. Pre-SET motif, and CAF-1 complex: SUV39H2, KDM2A, CBX1, SUV39H1, CDYL, CHAF1A, LOC100859629, CHAF1B
DNA replication-dependent chromatin assembly, and Histone-binding protein RBBP4, N-terminal: HAT1, RBBP7, IPO4, NASP, HJURP
Peptidyl-lysine monomethylation, and Intronic transcription regulatory region sequence-specific DNA binding: SETD6, SETD7, SETD3, SMYD2, SMYD5, SMYD3, SMYD4
H4 histone acetyltransferase complex, and INO80-type complex: ARID4A, VPS72, CFDP1, KANSL1L, ACTR5, TRRAP, KAT6A, KAT6B, MRGBP, RUVBL1, EPC1, THAP10, ING3, KAT7, EPC2, ING4, KANSL3, YY2, ING5, ACTL6A, YEATS4, MSL2, INO80B, ACTR6, MEAF6, BRD1, INO80D, KANSL1, ACTL6B, RUVBL2, KANSL2, ARID4B, BRD8, MSL3, PHF20, BRPF1, MCRS1, ENSGALP00000058979, H2AZ2, ACTR8, ACRBP, MSL1, ENSGALP00000066321, OGFR, EP400, DMAP1, NFRKB, BRPF3, INO80C, INO80, KAT5, INO80E
H4 histone acetyltransferase complex, and H3 histone acetyltransferase complex: ARID4A, VPS72, CFDP1, KANSL1L, TRRAP, KAT6A, KAT6B, MRGBP, RUVBL1, EPC1, THAP10, ING3, KAT7, EPC2, ING4, KANSL3, ING5, ACTL6A, YEATS4, MSL2, ACTR6, MEAF6, BRD1, KANSL1, ACTL6B, RUVBL2, KANSL2, ARID4B, BRD8, MSL3, PHF20, BRPF1, MCRS1, ENSGALP00000058979, H2AZ2, ACRBP, MSL1, ENSGALP00000066321, OGFR, EP400, DMAP1, BRPF3, KAT5
H4 histone acetyltransferase complex, and MOZ/SAS family: ARID4A, VPS72, CFDP1, KANSL1L, TRRAP, KAT6A, MRGBP, RUVBL1, EPC1, ING3, KAT7, EPC2, KANSL3, ACTL6A, YEATS4, MSL2, ACTR6, MEAF6, KANSL1, ACTL6B, RUVBL2, KANSL2, ARID4B, BRD8, MSL3, PHF20, MCRS1, H2AZ2, MSL1, ENSGALP00000066321, OGFR, EP400, DMAP1, KAT5
NuA4 histone acetyltransferase complex, and RBB1NT (NUC162) domain: ARID4A, VPS72, CFDP1, TRRAP, KAT6A, MRGBP, RUVBL1, EPC1, ING3, EPC2, ACTL6A, YEATS4, ACTR6, MEAF6, ACTL6B, RUVBL2, ARID4B, BRD8, H2AZ2, ENSGALP00000066321, EP400, DMAP1, KAT5
NuA4 histone acetyltransferase complex, and RBB1NT (NUC162) domain: ARID4A, TRRAP, KAT6A, MRGBP, EPC1, ING3, EPC2, ACTL6A, YEATS4, MEAF6, ACTL6B, ARID4B, BRD8, ENSGALP00000066321, DMAP1, KAT5
Histone H2A acetylation: TRRAP, MRGBP, ING3, EPC2, YEATS4, MEAF6, BRD8, ENSGALP00000066321, DMAP1, KAT5
Histone H2A acetylation: TRRAP, MRGBP, YEATS4, MEAF6, DMAP1
Swr1 complex: VPS72, RUVBL1, ACTR6, RUVBL2, EP400
Organellar small ribosomal subunit: MRPS34, MRPS22, MRPS23, MRPS11, MRPS25, MRPS5, MRPS10, DAP3, MRPS30, MRPS27, MRPS31, MRPS26, MRPS18C, CHCHD1, MRPS33, MRPS28, MRPS12, MRPS14, MRPS18A, MRPS35, MRPS2, MRPS15, MRPS17, MRPS24, MRPS21, AURKAIP1
Histone H4-K16 acetylation: KANSL1L, KAT7, KANSL3, MSL2, KANSL1, KANSL2, MSL3, PHF20, MCRS1, MSL1
NSL complex: KANSL3, KANSL1, KANSL2, PHF20, MCRS1
H3 histone acetyltransferase complex: KAT6B, ING4, ING5, BRD1, BRPF1, BRPF3
Organellar small ribosomal subunit: MRPS34, MRPS22, MRPS23, MRPS11, MRPS25, MRPS5, MRPS10, DAP3, MRPS31, MRPS26, MRPS33, MRPS28, MRPS12, MRPS14, MRPS35, MRPS2, MRPS15, MRPS24, MRPS21, AURKAIP1
Ino80 complex: ACTR5, ACTR8, NFRKB, INO80C, INO80E
Organellar small ribosomal subunit: MRPS22, MRPS23, MRPS11, MRPS25, MRPS5, MRPS10, DAP3, MRPS28, MRPS12, MRPS14, MRPS35, MRPS2, MRPS15
Histone deacetylase complex, and Cyclin-dependent kinase 2-associated protein: SIN3A, SAP130, RBBP4, SIN3B, HDAC8, HDAC11, SUDS3, SMARCA1, GATAD1, BRMS1L, HDAC9, RCOR1, KDM5A, CHD4, SAP18, PHF21A, CTDSP1, HMG20B, SAP30L, CDK2AP1, ENSGALP00000048091, KDM1A, ENSGALP00000048774, PHF12, GATAD2A, HDAC10, ZNF217L, SAP30, HDAC2, CHD5, MTA1, CDK2AP2, ING1, HDAC1, ENSGALP00000060489, MORF4L2, ENSGALP00000065166, FAM60A, REST, MTA2, ENSGALP00000067593, ENSGALP00000068282, GATAD2B, ENSGALP00000068700, ENSGALP00000070167, ENSGALP00000071400, ENSGALP00000071894, ENSGALP00000072433, MBD3, ENSGALP00000073862, ING2, ENSGALP00000074180
Histone deacetylase complex, and Cyclin-dependent kinase 2-associated protein: SIN3A, SAP130, RBBP4, SIN3B, HDAC8, HDAC11, SUDS3, SMARCA1, GATAD1, BRMS1L, HDAC9, KDM5A, CHD4, SAP18, SAP30L, CDK2AP1, ENSGALP00000048091, PHF12, GATAD2A, HDAC10, SAP30, HDAC2, CHD5, MTA1, CDK2AP2, ING1, HDAC1, ENSGALP00000060489, MORF4L2, ENSGALP00000065166, FAM60A, MTA2, ENSGALP00000067593, ENSGALP00000068282, GATAD2B, ENSGALP00000068700, ENSGALP00000070167, ENSGALP00000071400, ENSGALP00000072433, MBD3, ENSGALP00000073862, ING2, ENSGALP00000074180
Sin3-type complex, and Histone deacetylase domain: SIN3A, SAP130, RBBP4, SIN3B, HDAC8, HDAC11, SUDS3, GATAD1, BRMS1L, HDAC9, KDM5A, SAP18, SAP30L, PHF12, HDAC10, SAP30, HDAC2, ING1, HDAC1, ENSGALP00000060489, MORF4L2, FAM60A, ENSGALP00000071400, ENSGALP00000072433, ING2
Mixed, incl. Sin3-type complex, and SAP30 zinc-finger: SIN3A, SAP130, RBBP4, SIN3B, HDAC8, SUDS3, GATAD1, BRMS1L, KDM5A, SAP18, SAP30L, PHF12, SAP30, HDAC2, ING1, HDAC1, MORF4L2, FAM60A, ING2
Sin3-type complex, and SAP30 zinc-finger: SIN3A, SAP130, RBBP4, SUDS3, BRMS1L, SAP18, SAP30L, SAP30, HDAC2, HDAC1, FAM60A, ING2
Mixed, incl. Histone deacetylase, and Sds3-like: SIN3A, RBBP4, SUDS3, SAP18, SAP30, HDAC2, HDAC1
Organellar small ribosomal subunit: MRPS11, MRPS5, MRPS12, MRPS14, MRPS35, MRPS15
Sin3 complex, and PLU-1-like protein: SIN3B, GATAD1, KDM5A, PHF12, MORF4L2
NuRD complex, and Methyl-CpG DNA binding: SMARCA1, CHD4, ENSGALP00000048091, GATAD2A, CHD5, MTA1, ENSGALP00000065166, MTA2, ENSGALP00000067593, ENSGALP00000068282, GATAD2B, MBD3, ENSGALP00000073862, ENSGALP00000074180
Coiled-coil and interaction region of P66A and P66B with MBD2, and CHDNT (NUC034) domain: GATAD2A, CHD5, MTA1, GATAD2B, MBD3
Mixed, incl. CHDCT2 (NUC038) domain, and DNA-binding domain: SMARCA1, ENSGALP00000065166, ENSGALP00000067593, ENSGALP00000068282, ENSGALP00000073862, ENSGALP00000074180
